Gluconeogenesis in Paenibacillus lemnae

Class: Carbohydrate biosynthesis. Proteins placed by automatic annotation (unreviewed entries).

Member: glucose-6-phosphate isomerase (EC 5.3.1.9). Genes: pgi (HII30_10165, A0A848M7S2)
  alpha-D-glucose 6-phosphate = beta-D-fructose 6-phosphate [RHEA:11816]
Member: triose-phosphate isomerase (EC 5.3.1.1). Genes: tpiA (HII30_15455, A0A848MAG7)
  D-glyceraldehyde 3-phosphate = dihydroxyacetone phosphate [RHEA:18585]
Member: L-serine ammonia-lyase (EC 4.3.1.17). Genes: sdaAB (HII30_11595, A0A848M6S1)
  L-serine = pyruvate + NH4(+) [RHEA:19169]
